Gluconeogenesis in Pneumocystis carinii B80

Class: Carbohydrate biosynthesis. Proteins placed by automatic annotation (unreviewed entries).

Member: triose-phosphate isomerase (EC 5.3.1.1). Genes: T552_04170 (A0A0W4ZE75)
  D-glyceraldehyde 3-phosphate = dihydroxyacetone phosphate [RHEA:18585]
Member: phosphoenolpyruvate carboxykinase (ATP) (EC 4.1.1.49). Genes: T552_03356 (A0A0W4ZBF4)
  oxaloacetate + ATP = phosphoenolpyruvate + ADP + CO2 [RHEA:18617]
Member: pyruvate carboxylase (EC 6.4.1.1). Genes: T552_00054 (A0A0W4ZSS0)
  hydrogencarbonate + pyruvate + ATP = oxaloacetate + ADP + phosphate + H(+) [RHEA:20844]
